# Protein modification > lipidation > glycophosphatidylinositol (GPI) anchor addition > GPI transamidase complex

Organism: Brassica rapa
Source: MapMan bin assignment (PLAZA 5.0)

Protein modification > lipidation > glycophosphatidylinositol (GPI) anchor addition > GPI transamidase complex > component PIG-K (2):
- BraA06t23775Z
- BraA09t41921Z

Protein modification > lipidation > glycophosphatidylinositol (GPI) anchor addition > GPI transamidase complex > component PIG-S (1):
BraA05t22829Z

Protein modification > lipidation > glycophosphatidylinositol (GPI) anchor addition > GPI transamidase complex > component PIG-T (1):
BraA05t22834Z

Protein modification > lipidation > glycophosphatidylinositol (GPI) anchor addition > GPI transamidase complex > component PIG-U (1):
BraA09t37209Z

Protein modification > lipidation > glycophosphatidylinositol (GPI) anchor addition > GPI transamidase complex > component GAA1 (1):
BraA10t44118Z

Identifier: 18.3.4.2
Parent bin: Protein modification > lipidation > glycophosphatidylinositol (GPI) anchor addition
Child terms with annotated genes: Protein modification > lipidation > glycophosphatidylinositol (GPI) anchor addition > GPI transamidase complex > component PIG-K (2); Protein modification > lipidation > glycophosphatidylinositol (GPI) anchor addition > GPI transamidase complex > component PIG-S (1); Protein modification > lipidation > glycophosphatidylinositol (GPI) anchor addition > GPI transamidase complex > component PIG-T (1); Protein modification > lipidation > glycophosphatidylinositol (GPI) anchor addition > GPI transamidase complex > component PIG-U (1); Protein modification > lipidation > glycophosphatidylinositol (GPI) anchor addition > GPI transamidase complex > component GAA1 (1)
